Organism: Riemerella anatipestifer ATCC 11845 = DSM 15868. Proteins placed by automatic annotation (unreviewed entries).

Other members. Genes: RA0C_1066 (E4TBT7)

Pathway: DNA replication (genetic information processing) in Riemerella anatipestifer ATCC 11845 = DSM 15868.
